Mycobacterium phage Leperchaun
==============================

Carbohydrate-active enzymes of this genome, by CAZy family (locus or protein name [GenBank protein]).
Taxonomy ID: 2859513
Lineage: Viruses; Duplodnaviria; Heunggongvirae; Uroviricota; Caudoviricetes; Caudoviricetes incertae sedis; Gracegardnervirinae; Cheoctovirus; unclassified Cheoctovirus
Glycoside Hydrolases (GH) in 1 proteins; GlycosylTransferases (GT) in 2 proteins

GH184 (1): SEA_LEPERCHAUN_30 [QYC53852.1]
GTnc (2): SEA_LEPERCHAUN_105 [QYC53924.1]; SEA_LEPERCHAUN_103 [QYC53922.1]